Pathway: Acarbose and validamycin biosynthesis - Paracoccus yeei
KEGG pathway pye00525
Organism: Paracoccus yeei (Prokaryotes > Bacteria > Alphaproteobacteria > Paracoccus)
Genes are placed on KEGG's reference pathway by orthology. The organism may not use every step.
Class: Metabolism > Biosynthesis of other secondary metabolites

Reactions:
* D-Glucose 1-phosphate => dTDP-glucose. dTTP + D-Glucose 1-phosphate <=> Diphosphate + dTDP-glucose (R02328, EC 2.7.7.24). Catalysed by glucose-1-phosphate thymidylyltransferase: rfbA (A6J80_01300), rfbA (A6J80_22610).
* dTDP-glucose => dTDP-4-oxo-6-deoxy-D-glucose. dTDP-glucose <=> dTDP-4-oxo-6-deoxy-D-glucose + H2O (R06513, EC 4.2.1.46). Catalysed by dTDP-glucose 4,6-dehydratase: rfbB (A6J80_01290), rfbB (A6J80_22600).

Compounds on the reference map, across all species:
D-Glucose 1-phosphate; dTDP-glucose; dTDP-4-amino-4,6-dideoxy-D-glucose; Acarbose; dTDP-4-oxo-6-deoxy-D-glucose; Validamycin A; 2-epi-5-epi-Valiolone; 2-epi-5-epi-Valiolone 7-phosphate; 5-epi-Valiolone 7-phosphate; 5-epi-Valiolone; 2-Keto-5-epi-valiolone; Valienone; Valienone 7-phosphate; Salbostatin; Cetoniacytone A; Validoxylamine A; alpha-D-Sedoheptulopyranose 7-phosphate; Acarbose 7IV-phosphate; 5-epi-Valiolol 7-phosphate; 1-epi-Valienol 7-phosphate; 1,7-Diphospho-1-epi-valienol; NDP-1-epi-valienol 7-phosphate; dTDP-acarviose-7-phosphate; 1-epi-Valienol 1-phosphate; NDP-1-epi-valienol; Salbostatin 6'-phosphate; Validamine 7-phosphate; Validone 7-phosphate; Validoxylamine A 7'-phosphate; 2-Amino-5-epi-valiolone; 2-Aminovalienone; Cetoniacytone B; Validamycin B; Valienol 1-phosphate; GDP-valienol; Valienol 7-phosphate

Related pathways:
* Pentose phosphate pathway; Amino sugar and nucleotide sugar metabolism
